Fatty acid synthesis in Bacteroides salyersiae CL02T12C01
Subsystem of AGORA2 Bacteroides salyersiae CL02T12C01, a genome-scale metabolic model of Bacteroides salyersiae CL02T12C01, version 2.01. It holds 108 reactions and 20 genes.

reaction | equation | compartment | EC | gene rule | PMID
3OAS2M3: 2-methylpropionyl-ACPmalonyl-[acyl-carrier-protein] C-acyltransferase (decarboxylating) | 2-methylpropionyl-ACP,isobutyryl-ACP + H+ + Malonyl-[acyl-carrier protein] -> 4-methyl-3-oxo-pentanoyl-ACP + acyl carrier protein + CO2 | cytosol | 2.3.1.41 | HMPREF1071_RS07255 and (HMPREF1071_RS22580 or HMPREF1071_RS01635) | -
3OAR4M5: 4-methyl-3-oxo-pentanoyl-ACPNADP+ oxidoreductase | 4-methyl-3-oxo-pentanoyl-ACP + H+ + NADPH <-> 4-methyl-3-hydroxy-pentanoyl-ACP + NADP+ | cytosol | 1.1.1.100 | HMPREF1071_RS15565 or HMPREF1071_RS01630 or HMPREF1071_RS13305 or HMPREF1071_RS11015 or HMPREF1071_RS21785 | -
3OAS3M4: 3-methylbutanoyl-ACPmalonyl-[acyl-carrier-protein] C-acyltransferase (decarboxylating) | 3-methylbutanoyl-ACP,isovaleryl-ACP + H+ + Malonyl-[acyl-carrier protein] -> 5-methyl-3-oxo-hexanoyl-ACP + acyl carrier protein + CO2 | cytosol | 2.3.1.41 | HMPREF1071_RS07255 and (HMPREF1071_RS01635 or HMPREF1071_RS22580) | -
3OAR5M6: 5-methyl-3-oxo-hexanoyl-ACPNADP+ oxidoreductase | 5-methyl-3-oxo-hexanoyl-ACP + H+ + NADPH <-> 5-methyl-3-hydroxy-hexanoyl-ACP + NADP+ | cytosol | 1.1.1.100 | HMPREF1071_RS21785 or HMPREF1071_RS11015 or HMPREF1071_RS13305 or HMPREF1071_RS01630 or HMPREF1071_RS15565 | -
3HAD5M6: 5-methyl-3-hydroxy-hexanoyl-ACP hydro-lyase | 5-methyl-3-hydroxy-hexanoyl-ACP -> 5-methyl-trans-hex-2-enoyl-ACP + H2O | cytosol | 4.2.1.59 | - | -
EAR5M6x: 5-methyl-trans-hex-2-enoyl-ACPNAD+ oxidoreductase (A-specific) | 5-methyl-trans-hex-2-enoyl-ACP + H+ + NADH -> 5-methyl-hexanoyl-ACP + NAD+ | cytosol | 1.3.1.9 | HMPREF1071_RS02680 | -
3OAS5M6: 5-methyl-hexanoyl-ACPmalonyl-[acyl-carrier-protein] C-acyltransferase (decarboxylating) | 5-methyl-hexanoyl-ACP + H+ + Malonyl-[acyl-carrier protein] -> 7-methyl-3-oxo-octanoyl-ACP + acyl carrier protein + CO2 | cytosol | 2.3.1.41 | HMPREF1071_RS07255 and (HMPREF1071_RS22580 or HMPREF1071_RS01635) | -
3OAR7M8: 7-methyl-3-oxo-octanoyl-ACPNADP+ oxidoreductase | 7-methyl-3-oxo-octanoyl-ACP + H+ + NADPH <-> 7-methyl-3-hydroxy-octanoyl-ACP + NADP+ | cytosol | 1.1.1.100 | HMPREF1071_RS11015 or HMPREF1071_RS21785 or HMPREF1071_RS13305 or HMPREF1071_RS01630 or HMPREF1071_RS15565 | -
3HAD7M8: 7-methyl-3-hydroxy-octanoyl-ACP hydro-lyase | 7-methyl-3-hydroxy-octanoyl-ACP -> 7-methyl-trans-oct-2-enoyl-ACP + H2O | cytosol | 4.2.1.59 | - | -
EAR7M8x: 7-methyl-trans-oct-2-enoyl-ACPNAD+ oxidoreductase (A-specific) | 7-methyl-trans-oct-2-enoyl-ACP + H+ + NADH -> 7-methyl-octanoyl-ACP + NAD+ | cytosol | 1.3.1.9 | HMPREF1071_RS02680 | -
3OAS7M8: 7-methyl-octanoyl-ACPmalonyl-[acyl-carrier-protein] C-acyltransferase (decarboxylating) | 7-methyl-octanoyl-ACP + H+ + Malonyl-[acyl-carrier protein] -> 9-methyl-3-oxo-decanoyl-ACP + acyl carrier protein + CO2 | cytosol | 2.3.1.41 | HMPREF1071_RS07255 and (HMPREF1071_RS01635 or HMPREF1071_RS22580) | -
3OAR9M10: 9-methyl-3-oxo-decanoyl-ACPNADP+ oxidoreductase | 9-methyl-3-oxo-decanoyl-ACP + H+ + NADPH <-> 9-methyl-3-hydroxy-decanoyl-ACP + NADP+ | cytosol | 1.1.1.100 | HMPREF1071_RS13305 or HMPREF1071_RS11015 or HMPREF1071_RS21785 or HMPREF1071_RS15565 or HMPREF1071_RS01630 | -
3HAD9M10: 9-methyl-3-hydroxy-decanoyl-ACP hydro-lyase | 9-methyl-3-hydroxy-decanoyl-ACP -> 9-methyl-trans-dec-2-enoyl-ACP + H2O | cytosol | 4.2.1.59 | - | -
EAR9M10x: 9-methyl-trans-dec-2-enoyl-ACPNAD+ oxidoreductase (A-specific) | 9-methyl-trans-dec-2-enoyl-ACP + H+ + NADH -> 9-methyl-decanoyl-ACP + NAD+ | cytosol | 1.3.1.9 | HMPREF1071_RS02680 | -
3OAS9M10: 9-methyl-decanoyl-ACPmalonyl-[acyl-carrier-protein] C-acyltransferase (decarboxylating) | 9-methyl-decanoyl-ACP + H+ + Malonyl-[acyl-carrier protein] -> 11-methyl-3-oxo-dodecanoyl-ACP + acyl carrier protein + CO2 | cytosol | 2.3.1.41 | HMPREF1071_RS07255 and (HMPREF1071_RS01635 or HMPREF1071_RS22580) | -
3OAR11M12: 11-methyl-3-oxo-dodecanoyl-ACPNADP+ oxidoreductase | 11-methyl-3-oxo-dodecanoyl-ACP + H+ + NADPH <-> 11-methyl-3-hydroxy-dodecanoyl-ACP + NADP+ | cytosol | 1.1.1.100 | HMPREF1071_RS21785 or HMPREF1071_RS11015 or HMPREF1071_RS13305 or HMPREF1071_RS01630 or HMPREF1071_RS15565 | -
3HAD11M12: 11-methyl-3-hydroxy-dodecanoyl-ACP hydro-lyase | 11-methyl-3-hydroxy-dodecanoyl-ACP -> 11-methyl-trans-dodec-2-enoyl-ACP + H2O | cytosol | 4.2.1.59 | - | -
EAR11M12x: 11-methyl-trans-dodec-2-enoyl-ACPNAD+ oxidoreductase (A-specific) | 11-methyl-trans-dodec-2-enoyl-ACP + H+ + NADH -> 11-methyl-dodecanoyl-ACP + NAD+ | cytosol | 1.3.1.9 | HMPREF1071_RS02680 | -
3OAS11M12: 11-methyl-dodecanoyl-ACPmalonyl-[acyl-carrier-protein] C-acyltransferase (decarboxylating) | 11-methyl-dodecanoyl-ACP + H+ + Malonyl-[acyl-carrier protein] -> 13-methyl-3-oxo-tetra-decanoyl-ACP + acyl carrier protein + CO2 | cytosol | 2.3.1.41 | (HMPREF1071_RS01635 or HMPREF1071_RS22580) and HMPREF1071_RS07255 | -
3OAR13M14: 13-methyl-3-oxo-tetra-decanoyl-ACPNADP+ oxidoreductase | 13-methyl-3-oxo-tetra-decanoyl-ACP + H+ + NADPH <-> 13-methyl-3-hydroxy-tetra-decanoyl-ACP + NADP+ | cytosol | 1.1.1.100 | HMPREF1071_RS11015 or HMPREF1071_RS21785 or HMPREF1071_RS13305 or HMPREF1071_RS01630 or HMPREF1071_RS15565 | -
3HAD13M14: 13-methyl-3-hydroxy-tetra-decanoyl-ACP hydro-lyase | 13-methyl-3-hydroxy-tetra-decanoyl-ACP -> 13-methyl-trans-tetra-dec-2-enoyl-ACP + H2O | cytosol | 4.2.1.59 | - | -
EAR13M14x: 13-methyl-trans-tetra-dec-2-enoyl-ACPNAD+ oxidoreductase (A-specific) | 13-methyl-trans-tetra-dec-2-enoyl-ACP + H+ + NADH -> 13-methyl-tetra-decanoyl-ACP + NAD+ | cytosol | 1.3.1.9 | HMPREF1071_RS02680 | -
3OAS13M14: 13-methyl-tetra-decanoyl-ACPmalonyl-[acyl-carrier-protein] C-acyltransferase (decarboxylating) | 13-methyl-tetra-decanoyl-ACP + H+ + Malonyl-[acyl-carrier protein] -> 15-methyl-3-oxo-hexa-decanoyl-ACP + acyl carrier protein + CO2 | cytosol | 2.3.1.41 | HMPREF1071_RS07255 and (HMPREF1071_RS01635 or HMPREF1071_RS22580) | -
3OAR15M16: 15-methyl-3-oxo-hexa-decanoyl-ACPNADP+ oxidoreductase | 15-methyl-3-oxo-hexa-decanoyl-ACP + H+ + NADPH <-> 15-methyl-3-hydroxy-hexa-decanoyl-ACP + NADP+ | cytosol | 1.1.1.100 | HMPREF1071_RS13305 or HMPREF1071_RS11015 or HMPREF1071_RS21785 or HMPREF1071_RS15565 or HMPREF1071_RS01630 | -
3HAD15M16: 15-methyl-3-hydroxy-hexa-decanoyl-ACP hydro-lyase | 15-methyl-3-hydroxy-hexa-decanoyl-ACP -> 15-methyl-trans-hexa-dec-2-enoyl-ACP + H2O | cytosol | 4.2.1.59 | - | -
EAR15M16x: 15-methyl-trans-hexa-dec-2-enoyl-ACPNAD+ oxidoreductase (A-specific) | 15-methyl-trans-hexa-dec-2-enoyl-ACP + H+ + NADH -> 15-methyl-hexa-decanoyl-ACP + NAD+ | cytosol | 1.3.1.9 | HMPREF1071_RS02680 | -
3OAS4M3O6: 4-methyl-3-oxo-hexanoyl-ACPmalonyl-[acyl-carrier-protein] C-acyltransferase (decarboxylating) | 2-methylbutanoyl-ACP,2-methylbutyryl-ACP + H+ + Malonyl-[acyl-carrier protein] -> 4-methyl-3-oxo-hexanoyl-ACP + acyl carrier protein + CO2 | cytosol | 2.3.1.41 | (HMPREF1071_RS22580 or HMPREF1071_RS01635) and HMPREF1071_RS07255 | -
3OAR4M6: 4-methyl-3-oxo-hexanoyl-ACPNADP+ oxidoreductase | 4-methyl-3-oxo-hexanoyl-ACP + H+ + NADPH <-> 4-methyl-3-hydroxy-hexanoyl-ACP + NADP+ | cytosol | 1.1.1.100 | HMPREF1071_RS01630 or HMPREF1071_RS15565 or HMPREF1071_RS21785 or HMPREF1071_RS11015 or HMPREF1071_RS13305 | -
3HAD4M6: 4-methyl-3-hydroxy-hexanoyl-ACP hydro-lyase | 4-methyl-3-hydroxy-hexanoyl-ACP -> 4-methyl-trans-hex-2-enoyl-ACP + H2O | cytosol | 4.2.1.59 | - | -
EAR4M6x: 4-methyl-trans-hex-2-enoyl-ACPNAD+ oxidoreductase (A-specific) | 4-methyl-trans-hex-2-enoyl-ACP + H+ + NADH -> 4-methyl-hexanoyl-ACP + NAD+ | cytosol | 1.3.1.9 | HMPREF1071_RS02680 | -
3OAS4M6: 4-methyl-hexanoyl-ACPmalonyl-[acyl-carrier-protein] C-acyltransferase (decarboxylating) | 4-methyl-hexanoyl-ACP + H+ + Malonyl-[acyl-carrier protein] -> 6-methyl-3-oxo-octanoyl-ACP + acyl carrier protein + CO2 | cytosol | 2.3.1.41 | (HMPREF1071_RS22580 or HMPREF1071_RS01635) and HMPREF1071_RS07255 | -
3OAR6M8: 6-methyl-3-oxo-octanoyl-ACPNADP+ oxidoreductase | 6-methyl-3-oxo-octanoyl-ACP + H+ + NADPH <-> 6-methyl-3-hydroxy-octanoyl-ACP + NADP+ | cytosol | 1.1.1.100 | HMPREF1071_RS13305 or HMPREF1071_RS11015 or HMPREF1071_RS21785 or HMPREF1071_RS15565 or HMPREF1071_RS01630 | -
3HAD6M8: 6-methyl-3-hydroxy-octanoyl-ACP hydro-lyase | 6-methyl-3-hydroxy-octanoyl-ACP -> 6-methyl-trans-oct-2-enoyl-ACP + H2O | cytosol | 4.2.1.59 | - | -
EAR6M8x: 6-methyl-trans-oct-2-enoyl-ACPNAD+ oxidoreductase (A-specific) | 6-methyl-trans-oct-2-enoyl-ACP + H+ + NADH -> 6-methyl-octanoyl-ACP + NAD+ | cytosol | 1.3.1.9 | HMPREF1071_RS02680 | -
3OAS6M8: 6-methyl-octanoyl-ACPmalonyl-[acyl-carrier-protein] C-acyltransferase (decarboxylating) | 6-methyl-octanoyl-ACP + H+ + Malonyl-[acyl-carrier protein] -> 8-methyl-3-oxo-decanoyl-ACP + acyl carrier protein + CO2 | cytosol | 2.3.1.41 | (HMPREF1071_RS22580 or HMPREF1071_RS01635) and HMPREF1071_RS07255 | -
3OAR8M10: 8-methyl-3-oxo-decanoyl-ACPNADP+ oxidoreductase | 8-methyl-3-oxo-decanoyl-ACP + H+ + NADPH <-> 8-methyl-3-hydroxy-decanoyl-ACP + NADP+ | cytosol | 1.1.1.100 | HMPREF1071_RS15565 or HMPREF1071_RS01630 or HMPREF1071_RS13305 or HMPREF1071_RS21785 or HMPREF1071_RS11015 | -
3HAD8M10: 8-methyl-3-hydroxy-decanoyl-ACP hydro-lyase | 8-methyl-3-hydroxy-decanoyl-ACP -> 8-methyl-trans-dec-2-enoyl-ACP + H2O | cytosol | 4.2.1.59 | - | -
EAR8M10x: 8-methyl-trans-dec-2-enoyl-ACPNAD+ oxidoreductase (A-specific) | 8-methyl-trans-dec-2-enoyl-ACP + H+ + NADH -> 8-methyl-decanoyl-ACP + NAD+ | cytosol | 1.3.1.9 | HMPREF1071_RS02680 | -
3OAS8M10: 8-methyl-decanoyl-ACPmalonyl-[acyl-carrier-protein] C-acyltransferase (decarboxylating) | 8-methyl-decanoyl-ACP + H+ + Malonyl-[acyl-carrier protein] -> 10-methyl-3-oxo-dodecanoyl-ACP + acyl carrier protein + CO2 | cytosol | 2.3.1.41 | HMPREF1071_RS07255 and (HMPREF1071_RS22580 or HMPREF1071_RS01635) | -
3OAR10M12: 10-methyl-3-oxo-dodecanoyl-ACPNADP+ oxidoreductase | 10-methyl-3-oxo-dodecanoyl-ACP + H+ + NADPH <-> 10-methyl-3-hydroxy-dodecanoyl-ACP + NADP+ | cytosol | 1.1.1.100 | HMPREF1071_RS21785 or HMPREF1071_RS11015 or HMPREF1071_RS13305 or HMPREF1071_RS01630 or HMPREF1071_RS15565 | -
3HAD10M12: 10-methyl-3-hydroxy-dodecanoyl-ACP hydro-lyase | 10-methyl-3-hydroxy-dodecanoyl-ACP -> 10-methyl-trans-dodec-2-enoyl-ACP + H2O | cytosol | 4.2.1.59 | - | -
EAR10M12x: 10-methyl-trans-dodec-2-enoyl-ACPNAD+ oxidoreductase (A-specific) | 10-methyl-trans-dodec-2-enoyl-ACP + H+ + NADH -> 10-methyl-dodecanoyl-ACP + NAD+ | cytosol | 1.3.1.9 | HMPREF1071_RS02680 | -
3OAS10M12: 10-methyl-dodecanoyl-ACPmalonyl-[acyl-carrier-protein] C-acyltransferase (decarboxylating) | 10-methyl-dodecanoyl-ACP + H+ + Malonyl-[acyl-carrier protein] -> 12-methyl-3-oxo-tetra-decanoyl-ACP + acyl carrier protein + CO2 | cytosol | 2.3.1.41 | HMPREF1071_RS07255 and (HMPREF1071_RS22580 or HMPREF1071_RS01635) | -
3OAR12M14: 12-methyl-3-oxo-tetra-decanoyl-ACPNADP+ oxidoreductase | 12-methyl-3-oxo-tetra-decanoyl-ACP + H+ + NADPH <-> 12-methyl-3-hydroxy-tetra-decanoyl-ACP + NADP+ | cytosol | 1.1.1.100 | HMPREF1071_RS11015 or HMPREF1071_RS21785 or HMPREF1071_RS13305 or HMPREF1071_RS01630 or HMPREF1071_RS15565 | -
3HAD12M14: 12-methyl-3-hydroxy-tetra-decanoyl-ACP hydro-lyase | 12-methyl-3-hydroxy-tetra-decanoyl-ACP -> 12-methyl-trans-tetra-dec-2-enoyl-ACP + H2O | cytosol | 4.2.1.59 | - | -
EAR12M14x: 12-methyl-trans-tetra-dec-2-enoyl-ACPNAD+ oxidoreductase (A-specific) | 12-methyl-trans-tetra-dec-2-enoyl-ACP + H+ + NADH -> 12-methyl-tetra-decanoyl-ACP + NAD+ | cytosol | 1.3.1.9 | HMPREF1071_RS02680 | -
3OAS12M14: 12-methyl-tetra-decanoyl-ACPmalonyl-[acyl-carrier-protein] C-acyltransferase (decarboxylating) | 12-methyl-tetra-decanoyl-ACP + H+ + Malonyl-[acyl-carrier protein] -> 14-methyl-3-oxo-hexa-decanoyl-ACP + acyl carrier protein + CO2 | cytosol | 2.3.1.41 | (HMPREF1071_RS22580 or HMPREF1071_RS01635) and HMPREF1071_RS07255 | -
3OAR14M16: 14-methyl-3-oxo-hexa-decanoyl-ACPNADP+ oxidoreductase | 14-methyl-3-oxo-hexa-decanoyl-ACP + H+ + NADPH <-> 14-methyl-3-hydroxy-hexa-decanoyl-ACP + NADP+ | cytosol | 1.1.1.100 | HMPREF1071_RS11015 or HMPREF1071_RS21785 or HMPREF1071_RS13305 or HMPREF1071_RS01630 or HMPREF1071_RS15565 | -
3HAD14M16: 14-methyl-3-hydroxy-hexa-decanoyl-ACP hydro-lyase | 14-methyl-3-hydroxy-hexa-decanoyl-ACP -> 14-methyl-trans-hexa-dec-2-enoyl-ACP + H2O | cytosol | 4.2.1.59 | - | -
EAR14M16x: 14-methyl-trans-hexa-dec-2-enoyl-ACPNAD+ oxidoreductase (A-specific) | 14-methyl-trans-hexa-dec-2-enoyl-ACP + H+ + NADH -> 14-methyl-hexa-decanoyl-ACP + NAD+ | cytosol | 1.3.1.9 | HMPREF1071_RS02680 | -
EAR10M11x: 10-methyl-trans-undec-2-enoyl-ACPNAD+ oxidoreductase (A-specific) | 10-methyl-trans-undec-2-enoyl-ACP + H+ + NADH -> 10-methyl-undecanoyl-ACP + NAD+ | cytosol | 1.3.1.9 | HMPREF1071_RS02680 | -
3OAS10M11: 10-methyl-undecanoyl-ACPmalonyl-[acyl-carrier-protein] C-acyltransferase (decarboxylating) | 10-methyl-undecanoyl-ACP + H+ + Malonyl-[acyl-carrier protein] -> 12-methyl-3-oxo-tridecanoyl-ACP + acyl carrier protein + CO2 | cytosol | 2.3.1.41 | HMPREF1071_RS07255 and (HMPREF1071_RS22580 or HMPREF1071_RS01635) | -
3OAR12M13: 12-methyl-3-oxo-tridecanoyl-ACPNADP+ oxidoreductase | 12-methyl-3-oxo-tridecanoyl-ACP + H+ + NADPH <-> 12-methyl-3-hydroxy-tridecanoyl-ACP + NADP+ | cytosol | 1.1.1.100 | HMPREF1071_RS01630 or HMPREF1071_RS15565 or HMPREF1071_RS11015 or HMPREF1071_RS21785 or HMPREF1071_RS13305 | -
EAR12M13x: 12-methyl-trans-tridec-2-enoyl-ACPNAD+ oxidoreductase (A-specific) | 12-methyl-trans-tridec-2-enoyl-ACP + H+ + NADH -> 12-methyl-tridecanoyl-ACP + NAD+ | cytosol | 1.3.1.9 | HMPREF1071_RS02680 | -
3OAS12M13: 12-methyl-tridecanoyl-ACPmalonyl-[acyl-carrier-protein] C-acyltransferase (decarboxylating) | 12-methyl-tridecanoyl-ACP + H+ + Malonyl-[acyl-carrier protein] -> 14-methyl-3-oxo-pentadecanoyl-ACP + acyl carrier protein + CO2 | cytosol | 2.3.1.41 | (HMPREF1071_RS22580 or HMPREF1071_RS01635) and HMPREF1071_RS07255 | -
3OAR14M15: 14-methyl-3-oxo-pentadecanoyl-ACPNADP+ oxidoreductase | 14-methyl-3-oxo-pentadecanoyl-ACP + H+ + NADPH <-> 14-methyl-3-hydroxy-pentadecanoyl-ACP + NADP+ | cytosol | 1.1.1.100 | HMPREF1071_RS01630 or HMPREF1071_RS15565 or HMPREF1071_RS21785 or HMPREF1071_RS11015 or HMPREF1071_RS13305 | -
EAR14M15x: 14-methyl-trans-pentadec-2-enoyl-ACPNAD+ oxidoreductase (A-specific) | 14-methyl-trans-pentadec-2-enoyl-ACP + H+ + NADH -> 14-methyl-pentadecanoyl-ACP + NAD+ | cytosol | 1.3.1.9 | HMPREF1071_RS02680 | -
EAR160x: enoyl-[acyl-carrier-protein] reductase (NADH) (n-C16:0) | H+ + NADH + trans-Hexadec-2-enoyl-[acyl-carrier protein] -> NAD+ + Palmitoyl-ACP (n-C16:0ACP) | cytosol | 1.3.1.9 | HMPREF1071_RS02680 | -
3OAS180: 3-oxoacyl-[acyl-carrier-protein] synthase (n-C18:0) | H+ + Malonyl-[acyl-carrier protein] + Palmitoyl-ACP (n-C16:0ACP) -> 3-Oxooctadecanoyl-[acyl-carrier protein] + acyl carrier protein + CO2 | cytosol | 2.3.1.41 | (HMPREF1071_RS01635 or HMPREF1071_RS22580) and HMPREF1071_RS07255 | -
3OAR180: 3-oxoacyl-[acyl-carrier-protein] reductase (n-C18:0) | 3-Oxooctadecanoyl-[acyl-carrier protein] + H+ + NADPH <-> (R)-3-Hydroxyoctadecanoyl-[acyl-carrier protein] + NADP+ | cytosol | 1.1.1.100 | HMPREF1071_RS01630 or HMPREF1071_RS15565 or HMPREF1071_RS11015 or HMPREF1071_RS21785 or HMPREF1071_RS13305 | -
EAR180x: enoyl-[acyl-carrier-protein] reductase (NADH) (n-C18:0) | H+ + NADH + trans-octadec-2-enoyl-[acyl-carrier protein] -> NAD+ + Octadecanoyl-ACP (n-C18:0ACP) | cytosol | 1.3.1.9 | HMPREF1071_RS02680 | -
EAR4M5x: 4-methyl-trans-pent-2-enoyl-ACPNAD+ oxidoreductase (A-specific) | 4-methyl-trans-pent-2-enoyl-ACP + H+ + NADH -> 4-methyl-pentanoyl-ACP + NAD+ | cytosol | 1.3.1.9 | HMPREF1071_RS02680 | -
3OAS4M5: 4-methyl-pentanoyl-ACPmalonyl-[acyl-carrier-protein] C-acyltransferase (decarboxylating) | 4-methyl-pentanoyl-ACP + H+ + Malonyl-[acyl-carrier protein] -> 6-methyl-3-oxo-heptanoyl-ACP + acyl carrier protein + CO2 | cytosol | 2.3.1.41 | (HMPREF1071_RS01635 or HMPREF1071_RS22580) and HMPREF1071_RS07255 | -
3OAR6M7: 6-methyl-3-oxo-heptanoyl-ACPNADP+ oxidoreductase | 6-methyl-3-oxo-heptanoyl-ACP + H+ + NADPH <-> 6-methyl-3-hydroxy-heptanoyl-ACP + NADP+ | cytosol | 1.1.1.100 | HMPREF1071_RS01630 or HMPREF1071_RS15565 or HMPREF1071_RS21785 or HMPREF1071_RS11015 or HMPREF1071_RS13305 | -
EAR6M7x: 6-methyl-trans-hept-2-enoyl-ACPNAD+ oxidoreductase (A-specific) | 6-methyl-trans-hept-2-enoyl-ACP + H+ + NADH -> 6-methyl-heptanoyl-ACP + NAD+ | cytosol | 1.3.1.9 | HMPREF1071_RS02680 | -
3OAS6M7: 6-methyl-heptanoyl-ACPmalonyl-[acyl-carrier-protein] C-acyltransferase (decarboxylating) | 6-methyl-heptanoyl-ACP + H+ + Malonyl-[acyl-carrier protein] -> 8-methyl-3-oxo-nonanoyl-ACP + acyl carrier protein + CO2 | cytosol | 2.3.1.41 | HMPREF1071_RS07255 and (HMPREF1071_RS22580 or HMPREF1071_RS01635) | -
3OAR8M9: 8-methyl-3-oxo-nonanoyl-ACPNADP+ oxidoreductase | 8-methyl-3-oxo-nonanoyl-ACP + H+ + NADPH <-> 8-methyl-3-hydroxy-nonanoyl-ACP + NADP+ | cytosol | 1.1.1.100 | HMPREF1071_RS13305 or HMPREF1071_RS21785 or HMPREF1071_RS11015 or HMPREF1071_RS15565 or HMPREF1071_RS01630 | -
EAR8M9x: 8-methyl-trans-non-2-enoyl-ACPNAD+ oxidoreductase (A-specific) | 8-methyl-trans-non-2-enoyl-ACP + H+ + NADH -> 8-methyl-nonanoyl-ACP + NAD+ | cytosol | 1.3.1.9 | HMPREF1071_RS02680 | -
3OAS8M9: 8-methyl-nonanoyl-ACPmalonyl-[acyl-carrier-protein] C-acyltransferase (decarboxylating) | 8-methyl-nonanoyl-ACP + H+ + Malonyl-[acyl-carrier protein] -> 10-methyl-3-oxo-undecanoyl-ACP + acyl carrier protein + CO2 | cytosol | 2.3.1.41 | (HMPREF1071_RS01635 or HMPREF1071_RS22580) and HMPREF1071_RS07255 | -
3OAR10M11: 10-methyl-3-oxo-undecanoyl-ACPNADP+ oxidoreductase | 10-methyl-3-oxo-undecanoyl-ACP + H+ + NADPH <-> 10-methyl-3-hydroxy-undecanoyl-ACP + NADP+ | cytosol | 1.1.1.100 | HMPREF1071_RS11015 or HMPREF1071_RS21785 or HMPREF1071_RS13305 or HMPREF1071_RS01630 or HMPREF1071_RS15565 | -
FACOAL140i: Fatty-Acid- Coenzyme A Ligase (Tetradecanoate) | ATP + CoA + tetradecanoate (n-C14:0) -> AMP + Diphosphate + Tetradecanoyl-CoA (n-C14:0CoA) | cytosol | 6.2.1.3 | HMPREF1071_RS09130 or HMPREF1071_RS13180 or HMPREF1071_RS20570 or RB604_RS13370 [WP_005923101.1] or HMPREF1071_RS13895 or HMPREF1071_RS06235 or WP_005932357.1 or RB604_RS00055 [WP_007482132.1] or WP_007479085.1 | -
FACOAL160i: C160 Fatty Acid Activation | ATP + CoA + Hexadecanoate (n-C16:0) -> AMP + Palmitoyl-CoA (n-C16:0CoA) + Diphosphate | cytosol | 6.2.1.3 | HMPREF1071_RS20570 or HMPREF1071_RS13180 or HMPREF1071_RS09130 or WP_007479085.1 or RB604_RS00055 [WP_007482132.1] or WP_005932357.1 or HMPREF1071_RS06235 or HMPREF1071_RS13895 or RB604_RS13370 [WP_005923101.1] | -
FACOAL161: Fatty-Acid- Coenzyme A Ligase (Hexadecenoate) | ATP + CoA + Hexadecenoate (n-C16:1) <-> AMP + Hexadecenoyl-CoA (n-C16:1CoA) + Diphosphate | cytosol | - | HMPREF1071_RS09130 or HMPREF1071_RS13180 or HMPREF1071_RS20570 or RB604_RS13370 [WP_005923101.1] or HMPREF1071_RS13895 or HMPREF1071_RS06235 or WP_005932357.1 or RB604_RS00055 [WP_007482132.1] or WP_007479085.1 | -
FACOAL180i: C180 Fatty Acid Activation | ATP + CoA + octadecanoate (n-C18:0) -> AMP + Diphosphate + Stearoyl-CoA (n-C18:0CoA) | cytosol | 6.2.1.3 | HMPREF1071_RS20570 or HMPREF1071_RS09130 or HMPREF1071_RS13180 or WP_005932357.1 or HMPREF1071_RS06235 or WP_007479085.1 or RB604_RS00055 [WP_007482132.1] or RB604_RS13370 [WP_005923101.1] or HMPREF1071_RS13895 | -
FACOAL181i: C181 Fatty Acid Activation | ATP + CoA + octadecenoate (n-C18:1) -> AMP + Octadecenoyl-CoA (n-C18:1CoA) + Diphosphate | cytosol | 6.2.1.3 | HMPREF1071_RS13895 or RB604_RS13370 [WP_005923101.1] or WP_007479085.1 or RB604_RS00055 [WP_007482132.1] or WP_005932357.1 or HMPREF1071_RS06235 or HMPREF1071_RS13180 or HMPREF1071_RS09130 or HMPREF1071_RS20570 | -
FACOALAI15: fatty-acid--CoA ligase (ANTEISO15) | ATP + CoA + Fatty acid (Anteiso-C15:0) <-> fa4coa,Anteiso-C15:0 CoA Anteisopentadecanoyl-CoA + AMP + Diphosphate | cytosol | 6.2.1.3 | HMPREF1071_RS20570 or HMPREF1071_RS09130 or HMPREF1071_RS13180 or WP_005932357.1 or HMPREF1071_RS06235 or WP_007479085.1 or RB604_RS00055 [WP_007482132.1] or RB604_RS13370 [WP_005923101.1] or HMPREF1071_RS13895 | -
FACOALAI17: fatty-acid--CoA ligase (ANTEISO17) | ATP + CoA + Fatty acid (Anteiso-C17:0) <-> fa12coa,Anteiso-C17:0 CoA Anteisoheptadecanoyl-CoA + AMP + Diphosphate | cytosol | 6.2.1.3 | WP_007479085.1 or RB604_RS00055 [WP_007482132.1] or WP_005932357.1 or HMPREF1071_RS06235 or HMPREF1071_RS13895 or RB604_RS13370 [WP_005923101.1] or HMPREF1071_RS20570 or HMPREF1071_RS13180 or HMPREF1071_RS09130 | -
FACOALI14: fatty-acid--CoA ligase (ISO14) | ATP + CoA + Fatty acid (Iso-C14:0) <-> AMP + fa1coa,Iso-C14:0 CoA Isotetradecanoyl-CoA + Diphosphate | cytosol | 6.2.1.3 | HMPREF1071_RS13180 or HMPREF1071_RS09130 or HMPREF1071_RS20570 or HMPREF1071_RS13895 or RB604_RS13370 [WP_005923101.1] or WP_007479085.1 or RB604_RS00055 [WP_007482132.1] or WP_005932357.1 or HMPREF1071_RS06235 | -
FACOALI15: fatty-acid--CoA ligase (ISO15) | ATP + CoA + Fatty acid (Iso-C15:0) <-> AMP + fa3coa,Iso-C15:0 CoA Isopentadecanoyl-CoA + Diphosphate | cytosol | 6.2.1.3 | RB604_RS13370 [WP_005923101.1] or HMPREF1071_RS13895 or WP_005932357.1 or HMPREF1071_RS06235 or WP_007479085.1 or RB604_RS00055 [WP_007482132.1] or HMPREF1071_RS09130 or HMPREF1071_RS13180 or HMPREF1071_RS20570 | -
FACOALI16: fatty-acid--CoA ligase (ISO16) | ATP + CoA + Fatty acid (iso-C16:0) <-> AMP + fa6coa,Iso-C16:0 CoA Isohexadecanoyl-CoA + Diphosphate | cytosol | 6.2.1.3 | HMPREF1071_RS20570 or HMPREF1071_RS13180 or HMPREF1071_RS09130 or RB604_RS00055 [WP_007482132.1] or WP_007479085.1 or HMPREF1071_RS06235 or WP_005932357.1 or HMPREF1071_RS13895 or RB604_RS13370 [WP_005923101.1] | -
FACOALI17: fatty-acid--CoA ligase (ISO17) | ATP + CoA + Fatty acid (Iso-C17:0) <-> AMP + fa11coa, Iso-C17:0 CoA Isoheptadecanoyl-CoA + Diphosphate | cytosol | 6.2.1.3 | HMPREF1071_RS13180 or HMPREF1071_RS09130 or HMPREF1071_RS20570 or HMPREF1071_RS13895 or RB604_RS13370 [WP_005923101.1] or WP_007479085.1 or RB604_RS00055 [WP_007482132.1] or WP_005932357.1 or HMPREF1071_RS06235 | -
KAS14: beta-ketoacyl-ACP synthase | Acetyl-ACP + H+ + Malonyl-[acyl-carrier protein] -> acyl carrier protein + Acetoacetyl-ACP + CO2 | cytosol | 2.3.1.41 | ((HMPREF1071_RS22580 or HMPREF1071_RS01635) and HMPREF1071_RS07255) or HMPREF1071_RS16430 | -
3OAR40: 3-oxoacyl-[acyl-carrier-protein] reductase (n-C4:0) | Acetoacetyl-ACP + H+ + NADPH <-> (3R)-3-Hydroxyacyl-[acyl-carrier protein] + NADP+ | cytosol | 1.1.1.100 | HMPREF1071_RS15565 or HMPREF1071_RS01630 or HMPREF1071_RS13305 or HMPREF1071_RS21785 or HMPREF1071_RS11015 | -
3HAD40: 3-hydroxyacyl-[acyl-carrier-protein] dehydratase (n-C4:0) | (3R)-3-Hydroxyacyl-[acyl-carrier protein] -> But-2-enoyl-[acyl-carrier protein] + H2O | cytosol | 4.2.1.59 | - | -
EAR40x: enoyl-[acyl-carrier-protein] reductase (NADH) (n-C4:0) | But-2-enoyl-[acyl-carrier protein] + H+ + NADH -> Butyryl-ACP (n-C4:0ACP) + NAD+ | cytosol | 1.3.1.9 | HMPREF1071_RS02680 | -
3OAS60: 3-oxoacyl-[acyl-carrier-protein] synthase (n-C6:0) | Butyryl-ACP (n-C4:0ACP) + H+ + Malonyl-[acyl-carrier protein] -> 3-Oxohexanoyl-[acyl-carrier protein] + acyl carrier protein + CO2 | cytosol | 2.3.1.41 | (HMPREF1071_RS07255 and (HMPREF1071_RS01635 or HMPREF1071_RS22580)) or HMPREF1071_RS16430 | -
3OAR60: 3-oxoacyl-[acyl-carrier-protein] reductase (n-C6:0) | 3-Oxohexanoyl-[acyl-carrier protein] + H+ + NADPH <-> (R)-3-Hydroxyhexanoyl-[acyl-carrier protein] + NADP+ | cytosol | 1.1.1.100 | HMPREF1071_RS21785 or HMPREF1071_RS11015 or HMPREF1071_RS13305 or HMPREF1071_RS01630 or HMPREF1071_RS15565 | -
3HAD60: 3-hydroxyacyl-[acyl-carrier-protein] dehydratase (n-C6:0) | (R)-3-Hydroxyhexanoyl-[acyl-carrier protein] -> H2O + trans-Hex-2-enoyl-[acyl-carrier protein] | cytosol | 4.2.1.59 | - | -
EAR60x: enoyl-[acyl-carrier-protein] reductase (NADH) (n-C6:0) | H+ + NADH + trans-Hex-2-enoyl-[acyl-carrier protein] -> Hexanoyl-ACP (n-C6:0ACP) + NAD+ | cytosol | 1.3.1.9 | HMPREF1071_RS02680 | -
3OAS80: 3-oxoacyl-[acyl-carrier-protein] synthase (n-C8:0) | H+ + Hexanoyl-ACP (n-C6:0ACP) + Malonyl-[acyl-carrier protein] -> 3-Oxooctanoyl-[acyl-carrier protein] + acyl carrier protein + CO2 | cytosol | 2.3.1.41 | (HMPREF1071_RS07255 and (HMPREF1071_RS22580 or HMPREF1071_RS01635)) or HMPREF1071_RS16430 | -
3OAR80: 3-oxoacyl-[acyl-carrier-protein] reductase (n-C8:0) | 3-Oxooctanoyl-[acyl-carrier protein] + H+ + NADPH <-> (R)-3-Hydroxyoctanoyl-[acyl-carrier protein] + NADP+ | cytosol | 1.1.1.100 | HMPREF1071_RS01630 or HMPREF1071_RS15565 or HMPREF1071_RS11015 or HMPREF1071_RS21785 or HMPREF1071_RS13305 | -
3HAD80: 3-hydroxyacyl-[acyl-carrier-protein] dehydratase (n-C8:0) | (R)-3-Hydroxyoctanoyl-[acyl-carrier protein] -> H2O + trans-Oct-2-enoyl-[acyl-carrier protein] | cytosol | 4.2.1.59 | - | -
EAR80x: enoyl-[acyl-carrier-protein] reductase (NADH) (n-C8:0) | H+ + NADH + trans-Oct-2-enoyl-[acyl-carrier protein] -> NAD+ + Octanoyl-ACP (n-C8:0ACP) | cytosol | 1.3.1.9 | HMPREF1071_RS02680 | -
3OAS100: 3-oxoacyl-[acyl-carrier-protein] synthase (n-C10:0) | H+ + Malonyl-[acyl-carrier protein] + Octanoyl-ACP (n-C8:0ACP) -> 3-Oxodecanoyl-[acyl-carrier protein] + acyl carrier protein + CO2 | cytosol | 2.3.1.41 | ((HMPREF1071_RS22580 or HMPREF1071_RS01635) and HMPREF1071_RS07255) or HMPREF1071_RS16430 | -
3OAR100: 3-oxoacyl-[acyl-carrier-protein] reductase (n-C10:0) | 3-Oxodecanoyl-[acyl-carrier protein] + H+ + NADPH <-> (R)-3-Hydroxydecanoyl-[acyl-carrier protein] + NADP+ | cytosol | 1.1.1.100 | HMPREF1071_RS15565 or HMPREF1071_RS01630 or HMPREF1071_RS13305 or HMPREF1071_RS11015 or HMPREF1071_RS21785 | -
3HAD100: 3-hydroxyacyl-[acyl-carrier-protein] dehydratase (n-C10:0) | (R)-3-Hydroxydecanoyl-[acyl-carrier protein] -> H2O + trans-Dec-2-enoyl-[acyl-carrier protein] | cytosol | 4.2.1.59 | - | -
EAR100x: enoyl-[acyl-carrier-protein] reductase (NADH) (n-C10:0) | H+ + NADH + trans-Dec-2-enoyl-[acyl-carrier protein] -> Decanoyl-ACP (n-C10:0ACP) + NAD+ | cytosol | 1.3.1.9 | HMPREF1071_RS02680 | -
3OAS120: 3-oxoacyl-[acyl-carrier-protein] synthase (n-C12:0) | Decanoyl-ACP (n-C10:0ACP) + H+ + Malonyl-[acyl-carrier protein] -> 3-Oxododecanoyl-[acyl-carrier protein] + acyl carrier protein + CO2 | cytosol | 2.3.1.41 | ((HMPREF1071_RS22580 or HMPREF1071_RS01635) and HMPREF1071_RS07255) or HMPREF1071_RS16430 | -
3OAR120: 3-oxoacyl-[acyl-carrier-protein] reductase (n-C12:0) | 3-Oxododecanoyl-[acyl-carrier protein] + H+ + NADPH <-> (R)-3-Hydroxydodecanoyl-[acyl-carrier protein] + NADP+ | cytosol | 1.1.1.100 | HMPREF1071_RS13305 or HMPREF1071_RS11015 or HMPREF1071_RS21785 or HMPREF1071_RS15565 or HMPREF1071_RS01630 | -
3HAD120: 3-hydroxyacyl-[acyl-carrier-protein] dehydratase (n-C12:0) | (R)-3-Hydroxydodecanoyl-[acyl-carrier protein] -> H2O + trans-Dodec-2-enoyl-[acyl-carrier protein] | cytosol | 4.2.1.59 | - | -
EAR120x: enoyl-[acyl-carrier-protein] reductase (NADH) (n-C12:0) | H+ + NADH + trans-Dodec-2-enoyl-[acyl-carrier protein] -> Dodecanoyl-ACP (n-C12:0ACP) + NAD+ | cytosol | 1.3.1.9 | HMPREF1071_RS02680 | -
3OAS140: 3-oxoacyl-[acyl-carrier-protein] synthase (n-C14:0) | Dodecanoyl-ACP (n-C12:0ACP) + H+ + Malonyl-[acyl-carrier protein] -> 3-Oxotetradecanoyl-[acyl-carrier protein] + acyl carrier protein + CO2 | cytosol | 2.3.1.41 | (HMPREF1071_RS07255 and (HMPREF1071_RS22580 or HMPREF1071_RS01635)) or HMPREF1071_RS16430 | -
3OAR140: 3-oxoacyl-[acyl-carrier-protein] reductase (n-C14:0) | 3-Oxotetradecanoyl-[acyl-carrier protein] + H+ + NADPH <-> (R)-3-Hydroxytetradecanoyl-[acyl-carrier protein] + NADP+ | cytosol | 1.1.1.100 | HMPREF1071_RS13305 or HMPREF1071_RS11015 or HMPREF1071_RS21785 or HMPREF1071_RS15565 or HMPREF1071_RS01630 | -
3HAD140: 3-hydroxyacyl-[acyl-carrier-protein] dehydratase (n-C14:0) | (R)-3-Hydroxytetradecanoyl-[acyl-carrier protein] -> H2O + trans-Tetradec-2-enoyl-[acyl-carrier protein] | cytosol | 4.2.1.59 | - | -
EAR140x: enoyl-[acyl-carrier-protein] reductase (NADH) (n-C14:0) | H+ + NADH + trans-Tetradec-2-enoyl-[acyl-carrier protein] -> Myristoyl-ACP (n-C14:0ACP) + NAD+ | cytosol | 1.3.1.9 | HMPREF1071_RS02680 | -
3OAS160: 3-oxoacyl-[acyl-carrier-protein] synthase (n-C16:0) | H+ + Malonyl-[acyl-carrier protein] + Myristoyl-ACP (n-C14:0ACP) -> 3-Oxohexadecanoyl-[acyl-carrier protein] + acyl carrier protein + CO2 | cytosol | 2.3.1.41 | (HMPREF1071_RS07255 and (HMPREF1071_RS01635 or HMPREF1071_RS22580)) or HMPREF1071_RS16430 | -
3OAR160: 3-oxoacyl-[acyl-carrier-protein] reductase (n-C16:0) | 3-Oxohexadecanoyl-[acyl-carrier protein] + H+ + NADPH <-> R-3-hydroxypalmitoyl-[acyl-carrier protein] + NADP+ | cytosol | 1.1.1.100 | HMPREF1071_RS13305 or HMPREF1071_RS21785 or HMPREF1071_RS11015 or HMPREF1071_RS15565 or HMPREF1071_RS01630 | -
RE0577C: Palmitoyl Coenzyme A Hydrolase | arachidyl coenzyme A + H2O <-> arachidate + CoA + H+ | cytosol | - | HMPREF1071_RS20395 | -

Genes: HMPREF1071_RS15565, HMPREF1071_RS01630, HMPREF1071_RS13305, HMPREF1071_RS11015, HMPREF1071_RS21785, HMPREF1071_RS22580, HMPREF1071_RS01635, HMPREF1071_RS07255, HMPREF1071_RS16430, HMPREF1071_RS02680, HMPREF1071_RS09130, HMPREF1071_RS13180, HMPREF1071_RS20570, RB604_RS13370, HMPREF1071_RS13895, HMPREF1071_RS06235, WP_005932357.1, RB604_RS00055, WP_007479085.1, HMPREF1071_RS20395